A KEGG organism pathway
Organism: Hyphococcus formosus (Prokaryotes > Bacteria > Alphaproteobacteria > Hyphococcus)
Genes are placed on KEGG's reference pathway by orthology. The organism may not use every step.
Only part of this genome's gene assignments is listed here.

Reactions:
* Malonyl-[acp] methyl ester => 3-Ketoglutaryl-[acp] methyl ester. Malonyl-[acp] methyl ester + Malonyl-[acyl-carrier protein] <=> 3-Ketoglutaryl-[acp] methyl ester + CO2 + Acyl-carrier protein (R10115, EC 2.3.1.179, 2.3.1.41). Catalysed by 3-oxoacyl-[acyl-carrier-protein] synthase I: fabB (ABFZ83_11420); 3-oxoacyl-[acyl-carrier-protein] synthase II: fabF (ABFZ83_02590).
* 3-Hydroxyglutaryl-[acp] methyl ester => Enoylglutaryl-[acp] methyl ester. 3-Hydroxyglutaryl-[acp] methyl ester <=> Enoylglutaryl-[acp] methyl ester + H2O (R10117, EC 4.2.1.59). Catalysed by 3-hydroxyacyl-[acyl-carrier-protein] dehydratase: fabZ (ABFZ83_04465).
* Glutaryl-[acp] methyl ester => 3-Ketopimeloyl-[acp] methyl ester. Glutaryl-[acp] methyl ester + Malonyl-[acyl-carrier protein] <=> 3-Ketopimeloyl-[acp] methyl ester + CO2 + Acyl-carrier protein (R10119, EC 2.3.1.179, 2.3.1.41). Catalysed by 3-oxoacyl-[acyl-carrier-protein] synthase I: fabB; 3-oxoacyl-[acyl-carrier-protein] synthase II: fabF.
* 3-Hydroxypimeloyl-[acp] methyl ester => Enoylpimeloyl-[acp] methyl ester. 3-Hydroxypimeloyl-[acp] methyl ester <=> Enoylpimeloyl-[acp] methyl ester + H2O (R10121, EC 4.2.1.59). Catalysed by 3-hydroxyacyl-[acyl-carrier-protein] dehydratase: fabZ.
* 7,8-Diaminononanoate => Dethiobiotin. ATP + 7,8-Diaminononanoate + CO2 <=> ADP + Orthophosphate + Dethiobiotin (R03182, EC 6.3.3.3). Catalysed by dethiobiotin synthetase: bioD (ABFZ83_12240).
* Dethiobiotin => Biotin. Dethiobiotin + Sulfur donor + 2 S-Adenosyl-L-methionine + 2 e- + 2 H+ <=> Biotin + 2 L-Methionine + 2 5'-Deoxyadenosine (R01078, EC 2.8.1.6). Catalysed by biotin synthase: bioB (ABFZ83_12950).
* 8-Amino-7-(carboxyamino)nonanoate => Dethiobiotin. 8-Amino-7-(carboxyamino)nonanoate + ATP <=> Dethiobiotin + ADP + Orthophosphate (R12934, EC 6.3.3.3). Catalysed by dethiobiotin synthetase: bioD.

Name of this pathway: Biotin metabolism - Hyphococcus formosus
KEGG pathway hfo00780
Class: Metabolism > Metabolism of cofactors and vitamins

Biotin (vitamin H or vitamin B7) is the essential cofactor of biotin-dependent carboxylases, such as pyruvate carboxylase and acetyl-CoA carboxylase. Mammals cannot synthesize biotin, while in bacteria, fungi, and plants it is synthesized from pimelate thioester through different pathways. In E. coli and many organisms, pimelate thioester is derived from malonyl-ACP. The pathway starts with the methylation to malonyl-ACP methyl ester, followed by the fatty acid chain elongation cycle to form pimeloyl-ACP methyl ester, which is then demethylated to form pimeloyl-ACP. Pimeloyl-ACP is converted to biotin through the final four steps in the biotin bicyclic ring assembly, which are conserved among biotin-producing organisms. In B. subtilis, biotin is derived from pimeloyl-ACP formed by oxidative cleavage of long-chain acyl-ACPs. Some bacteria synthesize biotin from pimeloyl-CoA derived from pimelate. Biotin is covalently attached to biotin-dependent carboxylase by biotin protein ligase, also known as holocarboxylase synthase in mammals, to form an active holocarboxylase. After degradation of the biotinylated carboxylase into biocytin, it is further degraded by biotinidase to release free biotin, which is recycled in holocarboxylase synthesis. Biotin is catabolized by beta-oxidation of the valeric acid side chain or oxidation of sulfur in the heterocyclic ring.

Modules complete in this genome:
* Biotin biosynthesis, pimeloyl-ACP/CoA => biotin (M00123)
